L-methionine biosynthesis via salvage pathway in Steroidobacter denitrificans

Class: Amino-acid biosynthesis. Proteins placed by automatic annotation (unreviewed entries).

Sub-pathway: S-methyl-5-thio-alpha-D-ribose 1-phosphate from S-methyl-5'-thioadenosine (phosphorylase route)
Step 1 of 1: S-methyl-5'-thioadenosine phosphorylase (EC 2.4.2.28). Genes: mtnP (ACG33_08690, A0A127FC25)
  S-methyl-5'-thioadenosine + phosphate = 5-(methylsulfanyl)-alpha-D-ribose 1-phosphate + adenine [RHEA:11852]

Sub-pathway: L-methionine from S-methyl-5-thio-alpha-D-ribose 1-phosphate
Step 1 of 6: S-methyl-5-thioribose-1-phosphate isomerase (EC 5.3.1.23). Genes: mtnA (ACG33_08700, A0A127F9S9)
  5-(methylsulfanyl)-alpha-D-ribose 1-phosphate = 5-(methylsulfanyl)-D-ribulose 1-phosphate [RHEA:19989]
  5-deoxy-alpha-D-ribose 1-phosphate = 5-deoxy-D-ribulose 1-phosphate [RHEA:61296]
